TRNA-queuosine biosynthesis in Flavobacterium silvisoli

Class: tRNA modification. Proteins placed by automatic annotation (unreviewed entries).

Member: tRNA-guanosine(34) preQ1 transglycosylase (EC 2.4.2.29). Genes: tgt (EZL74_09680, A0A4Q9YZF5)
  7-aminomethyl-7-carbaguanine + guanosine(34) in tRNA = 7-aminomethyl-7-carbaguanosine(34) in tRNA + guanine [RHEA:24104]
Member: S-adenosylmethionine:tRNA ribosyltransferase-isomerase (EC 2.4.99.17). Genes: queA (EZL74_02420, A0A4V2L5G6)
  7-aminomethyl-7-carbaguanosine(34) in tRNA + S-adenosyl-L-methionine = epoxyqueuosine(34) in tRNA + adenine + L-methionine + 2 H(+) [RHEA:32155]
Member: epoxyqueuosine reductase (EC 1.17.99.6). Genes: queG (EZL74_00145, A0A4Q9Z640)
  epoxyqueuosine(34) in tRNA + AH2 = queuosine(34) in tRNA + A + H2O [RHEA:32159]
